# Naphthalene degradation - Reinekea forsetii
KEGG pathway rfo00626
Organism: Reinekea forsetii (Prokaryotes > Bacteria > other Gammaproteobacteria > Reinekea)
Derived from the reference map by orthology, which does not show that the pathway is active here.
Class: Metabolism > Xenobiotics biodegradation and metabolism

[Reactions]
  1-Hydroxymethylnaphthalene => 1-Naphthaldehyde. 1-Hydroxymethylnaphthalene + NAD+ <=> 1-Naphthaldehyde + NADH + H+ (R06917, EC 1.1.1.1). Catalysed by acetaldehyde dehydrogenase / alcohol dehydrogenase: REIFOR_03045.
  (2-Naphthyl)methanol => 2-Naphthaldehyde. (2-Naphthyl)methanol + NAD+ <=> 2-Naphthaldehyde + NADH + H+ (R06927, EC 1.1.1.1). Catalysed by acetaldehyde dehydrogenase / alcohol dehydrogenase: REIFOR_03045.
